Organism: Physcomitrium patens
Source: MapMan bin assignment (MapMan store resource 542)

Genes assigned to this bin (2):
- pp3c3_32790v3.1
- pp3c8_5370v3.1

MapMan bin: Photosynthesis > photophosphorylation > photosystem II > repair and reassembly cycle > photoprotective factor (MPH1)
Identifier: 1.1.1.4.5
Parent bin: Photosynthesis > photophosphorylation > photosystem II > repair and reassembly cycle
